Organism: Sinorhizobium medicae WSM419. Proteins placed by automatic annotation (unreviewed entries).

Other members. Genes: betI (Smed_0565, A6U6Z1)

Pathway: betaine biosynthesis via choline pathway (amine and polyamine biosynthesis) in Sinorhizobium medicae WSM419.
